Chromatin organisation > histone chaperone activities > histone chaperone (NRP)
Oryza sativa ssp. japonica, MapMan bin assignment (PLAZA 5.0)

Identifier: 12.2.7
Parent bin: Chromatin organisation > histone chaperone activities

Genes assigned to this bin (2):
- LOC4336046 (NAP1-related protein 1-like)
- LOC4329757 (NAP1-related protein 2-like)
